Organism: Rattus norvegicus

Ligands in cell-cell communication lists:
- Il11 (Interleukin-11): listed by ConnectomeDB2025; inferred from the human pair; PMID 10504396, 7670098, 10948192, 34108253, 7957045

Receptor: Il11ra1
Protein name: Interleukin-11 receptor subunit alpha